alpha-Linolenic acid metabolism - Acanthaster planci (crown-of-thorns starfish)
KEGG pathway aplc00592
Organism: Acanthaster planci (crown-of-thorns starfish) (Eukaryotes > Animals > other Deuterostomes > Echinoderms)
Derived from the reference map by orthology, which does not show that the pathway is active here.
Class: Metabolism > Lipid metabolism

Reactions
  OPC8-CoA => trans-2-Enoyl-OPC8-CoA. OPC8-CoA + FAD <=> trans-2-Enoyl-OPC8-CoA + FADH2 (R07888, EC 1.3.3.6). Catalysed by acyl-CoA oxidase: acox1 (110978212), 110984845, 110984875.
  3-Oxo-OPC8-CoA => OPC6-CoA. OPC6-CoA + Acetyl-CoA <=> CoA + 3-Oxo-OPC8-CoA (R07891, EC 2.3.1.16). Catalysed by acetyl-CoA acyltransferase 1: 110989318.
  OPC6-CoA => trans-2-Enoyl-OPC6-CoA. OPC6-CoA + FAD <=> trans-2-Enoyl-OPC6-CoA + FADH2 (R07892, EC 1.3.3.6). Catalysed by acyl-CoA oxidase: acox1, 110984845, 110984875.
  3-Oxo-OPC6-CoA => OPC4-CoA. OPC4-CoA + Acetyl-CoA <=> CoA + 3-Oxo-OPC6-CoA (R07895, EC 2.3.1.16). Catalysed by acetyl-CoA acyltransferase 1: 110989318.
  OPC4-CoA => trans-2-Enoyl-OPC4-CoA. OPC4-CoA + FAD <=> trans-2-Enoyl-OPC4-CoA + FADH2 (R07896, EC 1.3.3.6). Catalysed by acyl-CoA oxidase: acox1, 110984845, 110984875.
  3-Oxo-OPC4-CoA => (+)-7-Isojasmonic acid CoA. (+)-7-Isojasmonic acid CoA + Acetyl-CoA <=> CoA + 3-Oxo-OPC4-CoA (R07899, EC 2.3.1.16). Catalysed by acetyl-CoA acyltransferase 1: 110989318.
  (9Z,12Z,15Z)-Octadecatrienoic acid => Stearidonic acid. (9Z,12Z,15Z)-Octadecatrienoic acid + Reduced acceptor + Oxygen <=> Stearidonic acid + Acceptor + 2 H2O (R07861, EC 1.14.19.-). Catalysed by acyl-CoA 6-desaturase (Delta-6 desaturase): 110985398, 110985778, 110985855, 110985906.
  Phosphatidylcholine => (9Z,12Z,15Z)-Octadecatrienoic acid. Phosphatidylcholine + H2O <=> 1-Acyl-sn-glycero-3-phosphocholine + (9Z,12Z,15Z)-Octadecatrienoic acid (R07859, EC 3.1.1.4). Catalysed by secretory phospholipase A2: LOC110973077 (110973077), LOC110973092 (110973092), LOC110973093 (110973093), LOC110973094 (110973094), LOC110973095 (110973095), 110973131, LOC110977408 (110977408), LOC110977412 (110977412), LOC110977466 (110977466), LOC110977479 (110977479), LOC110977557 (110977557), LOC110979926 (110979926), LOC110980726 (110980726), LOC110980728 (110980728), LOC110991246 (110991246), LOC110991257 (110991257); phospholipase B1, membrane-associated: LOC110981397 (110981397), LOC110981452 (110981452); HRAS-like suppressor 3: 110989105, 110990986.
  Phosphatidylcholine => (9Z,12Z,15Z)-Octadecatrienoic acid. Phosphatidylcholine + H2O <=> 2-Acyl-sn-glycero-3-phosphocholine + (9Z,12Z,15Z)-Octadecatrienoic acid (R07860, EC 3.1.1.32). Catalysed by HRAS-like suppressor 3: 110989105, 110990986.
